Organism: Hippolais icterina. Proteins placed by automatic annotation (unreviewed entries).

Sub-pathway: 5-amino-1-(5-phospho-D-ribosyl)imidazole from N(2)-formyl-N(1)-(5-phospho-D-ribosyl)glycinamide
Step 2 of 2: phosphoribosylformylglycinamidine cyclo-ligase (EC 6.3.3.1); phosphoribosylamine--glycine ligase (EC 6.3.4.13); phosphoribosylglycinamide formyltransferase 1 (EC 2.1.2.2). Genes: Gart (HIPICT_R02606, A0A7L2M4U6)
  2-formamido-N(1)-(5-O-phospho-beta-D-ribosyl)acetamidine + ATP = 5-amino-1-(5-phospho-beta-D-ribosyl)imidazole + ADP + phosphate + H(+) [RHEA:23032]
  5-phospho-beta-D-ribosylamine + glycine + ATP = N(1)-(5-phospho-beta-D-ribosyl)glycinamide + ADP + phosphate + H(+) [RHEA:17453]
  N(1)-(5-phospho-beta-D-ribosyl)glycinamide + (6R)-10-formyltetrahydrofolate = N(2)-formyl-N(1)-(5-phospho-beta-D-ribosyl)glycinamide + (6S)-5,6,7,8-tetrahydrofolate + H(+) [RHEA:15053]

Sub-pathway: 5-amino-1-(5-phospho-D-ribosyl)imidazole-4-carboxamide from 5-amino-1-(5-phospho-D-ribosyl)imidazole-4-carboxylate
Step 2 of 2: adenylosuccinate lyase (EC 4.3.2.2). Genes: Adsl (HIPICT_R10800, A0A7L2LP83)
  N(6)-(1,2-dicarboxyethyl)-AMP = fumarate + AMP [RHEA:16853]
  (2S)-2-[5-amino-1-(5-phospho-beta-D-ribosyl)imidazole-4-carboxamido]succinate = 5-amino-1-(5-phospho-beta-D-ribosyl)imidazole-4-carboxamide + fumarate [RHEA:23920]

Sub-pathway: IMP from 5-formamido-1-(5-phospho-D-ribosyl)imidazole-4-carboxamide
Step 1 of 1: IMP cyclohydrolase (EC 3.5.4.10); phosphoribosylaminoimidazolecarboxamide formyltransferase (EC 2.1.2.3). Genes: Atic (HIPICT_R06358, A0A7L2LZX3)
  IMP + H2O = 5-formamido-1-(5-phospho-D-ribosyl)imidazole-4-carboxamide [RHEA:18445]
  (6R)-10-formyltetrahydrofolate + 5-amino-1-(5-phospho-beta-D-ribosyl)imidazole-4-carboxamide = 5-formamido-1-(5-phospho-D-ribosyl)imidazole-4-carboxamide + (6S)-5,6,7,8-tetrahydrofolate [RHEA:22192]
  10-formyldihydrofolate + 5-amino-1-(5-phospho-beta-D-ribosyl)imidazole-4-carboxamide = 5-formamido-1-(5-phospho-D-ribosyl)imidazole-4-carboxamide + 7,8-dihydrofolate [RHEA:59144]

Not placed at a step:
Other members. Genes: Airc (HIPICT_R01672, A0A7L2L8Q4)

Pathway: IMP biosynthesis via de novo pathway (purine metabolism) in Hippolais icterina.
